MapMan bin: Protein biosynthesis > ribosome biogenesis > large ribosomal subunit (LSU) > LSU proteome > component RPL36
Species: Lupinus albus
Database: MapMan bin assignment (PLAZA 5.0)
Identifier: 17.1.2.1.37
Parent bin: Protein biosynthesis > ribosome biogenesis > large ribosomal subunit (LSU) > LSU proteome

Genes assigned to this bin (6):
Lalb_Chr02g0141121, Lalb_Chr03g0034691, Lalb_Chr01g0009401, Lalb_Chr21g0305101, Lalb_Chr19g0130761, Lalb_Chr06g0161201
